Coenzyme metabolism > tetrapyrrole biosynthesis > heme biosynthesis and modification > heme oxygenase
Beta vulgaris subsp. vulgaris, MapMan bin assignment (MapMan store resource 534)

Identifier: 7.12.5.2
Parent bin: Coenzyme metabolism > tetrapyrrole biosynthesis > heme biosynthesis and modification

Genes assigned to this bin (2):
- bv1_013110_aqtq
- bv8_194470_hcmr
